IMP biosynthesis via de novo pathway in Microvirga aerophila

Class: Purine metabolism. Proteins placed by automatic annotation (unreviewed entries).

Sub-pathway: IMP from 5-formamido-1-(5-phospho-D-ribosyl)imidazole-4-carboxamide
Step 1 of 1: IMP cyclohydrolase (EC 3.5.4.10); phosphoribosylaminoimidazolecarboxamide formyltransferase (EC 2.1.2.3). Genes: purH (MAE02_44620, A0A512BXT0)
  IMP + H2O = 5-formamido-1-(5-phospho-D-ribosyl)imidazole-4-carboxamide [RHEA:18445]
  (6R)-10-formyltetrahydrofolate + 5-amino-1-(5-phospho-beta-D-ribosyl)imidazole-4-carboxamide = 5-formamido-1-(5-phospho-D-ribosyl)imidazole-4-carboxamide + (6S)-5,6,7,8-tetrahydrofolate [RHEA:22192]

Sub-pathway: N(1)-(5-phospho-D-ribosyl)glycinamide from 5-phospho-alpha-D-ribose 1-diphosphate
Step 1 of 2: amidophosphoribosyltransferase (EC 2.4.2.14). Genes: purF (MAE02_48140, A0A512BYU3)
  5-phospho-beta-D-ribosylamine + L-glutamate + diphosphate = 5-phospho-alpha-D-ribose 1-diphosphate + L-glutamine + H2O [RHEA:14905]
Step 2 of 2: phosphoribosylamine--glycine ligase (EC 6.3.4.13). Genes: purD (MAE02_22620, A0A512BRD2)
  5-phospho-beta-D-ribosylamine + glycine + ATP = N(1)-(5-phospho-beta-D-ribosyl)glycinamide + ADP + phosphate + H(+) [RHEA:17453]

Sub-pathway: N(2)-formyl-N(1)-(5-phospho-D-ribosyl)glycinamide from N(1)-(5-phospho-D-ribosyl)glycinamide (10-formyl THF route)
Step 1 of 1: phosphoribosylglycinamide formyltransferase 1 (EC 2.1.2.2). Genes: purN (MAE02_21610, A0A512BRF0)
  N(1)-(5-phospho-beta-D-ribosyl)glycinamide + (6R)-10-formyltetrahydrofolate = N(2)-formyl-N(1)-(5-phospho-beta-D-ribosyl)glycinamide + (6S)-5,6,7,8-tetrahydrofolate + H(+) [RHEA:15053]

Sub-pathway: N(2)-formyl-N(1)-(5-phospho-D-ribosyl)glycinamide from N(1)-(5-phospho-D-ribosyl)glycinamide (formate route)
Step 1 of 1: phosphoribosylglycinamide formyltransferase 2 (EC 6.3.1.21). Genes: purT (MAE02_47140, A0A512BYJ1)
  N(1)-(5-phospho-beta-D-ribosyl)glycinamide + formate + ATP = N(2)-formyl-N(1)-(5-phospho-beta-D-ribosyl)glycinamide + ADP + phosphate + H(+) [RHEA:24829]

Sub-pathway: 5-amino-1-(5-phospho-D-ribosyl)imidazole from N(2)-formyl-N(1)-(5-phospho-D-ribosyl)glycinamide
Step 1 of 2: phosphoribosylformylglycinamidine synthase (EC 6.3.5.3). Genes: purS (MAE02_36610, A0A512BVL6), purL (MAE02_36630, A0A512BVU2)
  N(2)-formyl-N(1)-(5-phospho-beta-D-ribosyl)glycinamide + L-glutamine + ATP + H2O = 2-formamido-N(1)-(5-O-phospho-beta-D-ribosyl)acetamidine + L-glutamate + ADP + phosphate + H(+) [RHEA:17129]
Step 1 of 2: phosphoribosylformylglycinamidine synthase (EC 6.3.5.3); glutaminase (EC 3.5.1.2). Genes: purQ (MAE02_36620, A0A512BVH8)
  N(2)-formyl-N(1)-(5-phospho-beta-D-ribosyl)glycinamide + L-glutamine + ATP + H2O = 2-formamido-N(1)-(5-O-phospho-beta-D-ribosyl)acetamidine + L-glutamate + ADP + phosphate + H(+) [RHEA:17129]
  L-glutamine + H2O = L-glutamate + NH4(+) [RHEA:15889]
Step 2 of 2: phosphoribosylformylglycinamidine cyclo-ligase (EC 6.3.3.1). Genes: purM (MAE02_21620, A0A512BR25)
  2-formamido-N(1)-(5-O-phospho-beta-D-ribosyl)acetamidine + ATP = 5-amino-1-(5-phospho-beta-D-ribosyl)imidazole + ADP + phosphate + H(+) [RHEA:23032]

Sub-pathway: 5-amino-1-(5-phospho-D-ribosyl)imidazole-4-carboxylate from 5-amino-1-(5-phospho-D-ribosyl)imidazole (N5-CAIR route)
Step 1 of 2: 5-(carboxyamino)imidazole ribonucleotide synthase (EC 6.3.4.18). Genes: purK (MAE02_10480, A0A512BN27)
  5-amino-1-(5-phospho-beta-D-ribosyl)imidazole + hydrogencarbonate + ATP = 5-carboxyamino-1-(5-phospho-D-ribosyl)imidazole + ADP + phosphate + 2 H(+) [RHEA:19317]
Step 2 of 2: 5-(carboxyamino)imidazole ribonucleotide mutase (EC 5.4.99.18). Genes: purE (MAE02_10470, A0A512BN18)
  5-carboxyamino-1-(5-phospho-D-ribosyl)imidazole + H(+) = 5-amino-1-(5-phospho-D-ribosyl)imidazole-4-carboxylate [RHEA:13193]

Sub-pathway: 5-amino-1-(5-phospho-D-ribosyl)imidazole-4-carboxamide from 5-amino-1-(5-phospho-D-ribosyl)imidazole-4-carboxylate
Step 1 of 2: phosphoribosylaminoimidazolesuccinocarboxamide synthase (EC 6.3.2.6). Genes: purC1 (MAE02_36590, A0A512BVJ5), purC (MAE02_38440, A0A512BW14)
  5-amino-1-(5-phospho-D-ribosyl)imidazole-4-carboxylate + L-aspartate + ATP = (2S)-2-[5-amino-1-(5-phospho-beta-D-ribosyl)imidazole-4-carboxamido]succinate + ADP + phosphate + 2 H(+) [RHEA:22628]
Step 2 of 2: adenylosuccinate lyase (EC 4.3.2.2). Genes: purB (MAE02_26130, A0A512BSZ6)
  (2S)-2-[5-amino-1-(5-phospho-beta-D-ribosyl)imidazole-4-carboxamido]succinate = 5-amino-1-(5-phospho-beta-D-ribosyl)imidazole-4-carboxamide + fumarate [RHEA:23920]
  N(6)-(1,2-dicarboxyethyl)-AMP = fumarate + AMP [RHEA:16853]

Sub-pathway: formate from 10-formyl-5,6,7,8-tetrahydrofolate
Step 1 of 1: formyltetrahydrofolate deformylase (EC 3.5.1.10). Genes: purU (MAE02_49610, A0A512BZ85)
  (6R)-10-formyltetrahydrofolate + H2O = (6S)-5,6,7,8-tetrahydrofolate + formate + H(+) [RHEA:19833]
